# Neuroactive ligand signaling - Balaenoptera musculus (blue whale)
KEGG pathway bmus04082
Organism: Balaenoptera musculus (blue whale) (Eukaryotes > Animals > Mammals > Artiodactyla)
Derived from the reference map by orthology, which does not show that the pathway is active here.
Class: Environmental Information Processing > Signaling molecules and interaction

Neuroactive ligand signaling is a process where receptors and ligands on the cell membrane initiate intracellular signaling pathways. It plays a crucial role in the development of various brain disorders.

[Interactions and regulation (reference wiring, genes placed by orthology)]
- L-Glutamate is linked to GRM1/GRM5, GRM2 group (GRM2, GRM3, GRM4, GRM6, GRM7, GRM8), GRIN3A group (GRIN3A, GRIN3B, GRIN1, GRIN2A, GRIN2B, GRIN2C, GRIN2D), GRIA1 group (GRIA1, GRIA2, GRIA3, GRIA4), GRIK1 group (GRIK1, GRIK2, GRIK3, GRIK4, GRIK5) and SLC1A1 group (SLC1A1, SLC1A2, SLC1A3, SLC1A6, SLC1A7) (relation type not given).
- GRM1/GRM5 activates GNAQ and GNAS/118882033 [GNAS].
- GNAQ activates PLCB4 group (PLCB4, PLCB1, PLCB2, PLCB3).
- PLCB4 group is linked to PRKCA/PRKCB/PRKCG via Diacylglycerol.
- GNAS/118882033 [GNAS] activates ADCY1 group (ADCY1, ADCY2, ADCY3, ADCY5, ADCY6, ADCY7, ADCY8, ADCY9, ADCY4).
- ADCY1 group is linked to PRKACA/PRKACB via 3',5'-Cyclic AMP.
- GRM2 group activates GNB5 group (GNB5, GNAI3, GNAI1, GNAI2, GNAO1, GNB1, GNB2, GNB3, GNG3, GNG4, GNG5, GNG7, GNG10, GNG11, GNGT1, GNGT2, GNG13, GNG2, GNG12, GNB4, GNG8, 118884238 [GNG5], 118888757 [GNG5], 118888965 [GNG5], 118895497 [GNG5], 118885332 [GNG10]).
- GNB5 group inhibits ADCY2 group (ADCY1, ADCY2, ADCY3, ADCY5, ADCY6, ADCY7, ADCY8, ADCY9, ADCY4, GABRR3, GABRR2, GABRR1).
- Calcium cation/Sodium cation is linked to GRIN3A group (relation type not given).
- Sodium cation is linked to GRIA1 group (relation type not given).
- L-Adrenaline/L-Noradrenaline is linked to ADRA1D/ADRA1B/ADRA1A, ADRB1/ADRB2, ADRA2A/ADRA2B/ADRA2C and SLC6A2 (relation type not given).
- ADRA1D/ADRA1B/ADRA1A activates GNA11/GNAQ.
- GNA11/GNAQ activates PLCB4 group.
- ADRA2A/ADRA2B/ADRA2C activates GNB5 group.
- GNB5 group inhibits ADCY1 group.
- ADRB1/ADRB2 activates GNAS/118882033 [GNAS].
- L-Adrenaline/L-Noradrenaline is linked to SLC18A2/SLC18A1 (relation type not given).
- Sodium cation/Calcium cation is linked to GRIK1 group (relation type not given).
- L-Glutamate is linked to SLC17A7/SLC17A6/SLC17A8 (relation type not given).
- Histamine is linked to HRH1, HRH2 and HRH3 (relation type not given).
- HRH3 activates GNB5 group.
- HRH2 activates GNAS/118882033 [GNAS].
- HRH1 activates GNA11/GNAQ.
- Histamine is linked to SLC18A2/SLC18A1 (relation type not given).
- 4-Aminobutanoate is linked to GABBR2/GABBR1, GABRR3 group (GABRR3, GABRR2, GABRR1, GABRA3, GABRA5, GABRA6, GABRA1, GABRA4, GABRA2, GABRB3, GABRB2, GABRB1, GABRD, GABRE, GABRG3, GABRG2, GABRG1, GABRP, GABRQ) and SLC6A1 group (SLC6A1, SLC6A11, SLC6A12, SLC6A13) (relation type not given).
- GABBR2/GABBR1 activates GNB5 group.
- Glycine is linked to GLRA1/GLRB/GLRA3 and SLC6A5/SLC6A9 (relation type not given).
- Cl- is linked to GLRA1/GLRB/GLRA3 (relation type not given).
- 4-Aminobutanoate is linked to SLC32A1 (relation type not given).
- ATP/ADP/UTP is linked to P2RY1 group (P2RY1, P2RY2, P2RY4, P2RY6, P2RY11, 118893958 [P2RY2]) (relation type not given).
- P2RY1 group activates GNA11/GNAQ.
- ATP is linked to P2RY11 (relation type not given).
- P2RY11 activates GNAS/118882033 [GNAS].
- Acetylcholine is linked to CHRM1 group (CHRM1, CHRM3, CHRM5, 118889505 [CHRM5], 118890809 [CHRM5]), CHRM2/CHRM4 and CHRNA3 group (CHRNA3, CHRNA4, CHRNA7, CHRNB2, CHRNB4, 118887892 [CHRNA6], 118887938 [CHRNA6]) (relation type not given).
- CHRM2/CHRM4 activates GNB5 group.
- CHRM1 group activates GNA11/GNAQ.
- Glycine is linked to SLC32A1 (relation type not given).
- ADP/UDP-glucose is linked to P2RY13/P2RY12/P2RY14 (relation type not given).
- P2RY13/P2RY12/P2RY14 activates GNB5 group.
- ATP is linked to P2RX2 group (P2RX2, P2RX1, P2RX3, P2RX4, P2RX5, P2RX6) (relation type not given).
- ATP is linked to ADORA1 (relation type not given).
- ADORA1 activates GNAS/118882033 [GNAS].
- Adenosine is linked to ADORA2A/ADORA2B (relation type not given).
- ADORA2A/ADORA2B activates GNB5 group.
- Sodium cation/Calcium cation is linked to P2RX2 group (relation type not given).
- ACHE is linked to CHAT via Choline.
- CHAT is linked to SLC18A3 via Acetylcholine.
- Sodium cation/Calcium cation is linked to CHRNA3 group (relation type not given).
- POMC activates MC3R/MC4R.
- MC3R/MC4R activates GNAS/118882033 [GNAS].
- ATP is linked to SLC17A9 (relation type not given).
- Dopamine is linked to DRD1, DRD5, DRD2/DRD3/DRD4 and SLC6A3 (relation type not given).
- DRD1 activates GNAQ.
- DRD2/DRD3/DRD4 activates GNB5 group.
- GNB5 group inhibits ADCY5.
- DRD5 activates GNAL/GNAS/118882033 [GNAS].
- GNAL/GNAS/118882033 [GNAS] activates ADCY5.
- ADCY5 is linked to PRKACA/PRKACB via 3',5'-Cyclic AMP.
- Dopamine is linked to SLC18A2/SLC18A1 (relation type not given).
- AGRP inhibits MC3R/MC4R.
- POMC activates OGFR group (OGFR, OGFRL1, OPRD1, OPRK1, OPRL1, OPRM1).
- OGFR group activates GNB5 group.
- PDYN activates OGFR group.
- PENK activates OGFR group.
- PNOC activates OGFR group.
- TAC4/TAC1 activates TACR1.
- TACR1 activates GNA11/GNAQ.
- Serotonin is linked to HTR2A/HTR2B, HTR4/HTR6/HTR7, HTR1A group (HTR1A, HTR1F, HTR1B, HTR1E, HTR1D, HTR5A, 118897835 [HTR5]), HTR3C group (HTR3C, HTR3B, HTR3A, 118893983 [HTR3], 118893985 [HTR3]) and SLC6A4 (relation type not given).
- HTR1A group activates GNB5 group.
- HTR4/HTR6/HTR7 activates GNAS/118882033 [GNAS].
- HTR2A/HTR2B activates GNA11/GNAQ.
- TAC1 activates TACR2.
- TACR2 activates GNA11/GNAQ.
- TAC3 activates TACR3.
- TACR3 activates GNA11/GNAQ.
- Sodium cation is linked to HTR3C group (relation type not given).
- Serotonin is linked to SLC18A2/SLC18A1 (relation type not given).

[Genes]
- CHAT (118882792): choline O-acetyltransferase [K00623; EC 2.3.1.6]
- ACHE (118881962): acetylcholinesterase [K01049; EC 3.1.1.7]
- PRKCA (118886504): protein kinase C alpha type isoform X1 [K02677; EC 2.7.11.13]
- CHRM1 (118899373): muscarinic acetylcholine receptor M1 [K04129]
- CHRM2 (118900409): muscarinic acetylcholine receptor M2 [K04130]
- CHRM3 (118882286): muscarinic acetylcholine receptor M3 [K04131]
- CHRM4 (118899863): muscarinic acetylcholine receptor M4 [K04132]
- 118889505: muscarinic acetylcholine receptor M5-like [K04133]
- CHRM5 (118890722): muscarinic acetylcholine receptor M5 [K04133]
- 118890809: muscarinic acetylcholine receptor M5-like [K04133]
- ADRA1A (118897519): alpha-1A adrenergic receptor isoform X1 [K04135]
- ADRA1B (118892688): alpha-1B adrenergic receptor [K04136]
- ADRA1D (118881984): alpha-1D adrenergic receptor [K04137]
- ADRA2A (118882688): alpha-2A adrenergic receptor [K04138]
- ADRA2B (118906472): alpha-2B adrenergic receptor [K04139]
- ADRA2C (118896142): alpha-2C adrenergic receptor [K04140]
- ADRB1 (118882245): LOW QUALITY PROTEIN: beta-1 adrenergic receptor [K04141]
- ADRB2 (118892868): beta-2 adrenergic receptor isoform X1 [K04142]
- DRD1 (118893103): D(1A) dopamine receptor [K04144]
- DRD2 (118898770): D(2) dopamine receptor [K04145]
- DRD3 (118894684): D(3) dopamine receptor isoform X1 [K04146]
- DRD4 (118899812): D(4) dopamine receptor [K04147]
- HRH1 (118903088): histamine H1 receptor [K04149]
- HRH2 (118891783): histamine H2 receptor [K04150]
- HRH3 (118881787): histamine H3 receptor [K04151]
- HTR1A (118893399): 5-hydroxytryptamine receptor 1A [K04153]
- HTR1F (118894718): 5-hydroxytryptamine receptor 1F [K04153]
- HTR1B (118905232): 5-hydroxytryptamine receptor 1B [K04153]
- HTR1E (118905249): 5-hydroxytryptamine receptor 1E [K04153]
- HTR1D (118906401): 5-hydroxytryptamine receptor 1D [K04153]
- HTR2A (118884188): 5-hydroxytryptamine receptor 2A [K04157]
- HTR2B (118897876): 5-hydroxytryptamine receptor 2B isoform X1 [K04157]
- HTR4 (118892899): 5-hydroxytryptamine receptor 4 [K04160]
- 118897835: LOW QUALITY PROTEIN: 5-hydroxytryptamine receptor 5B-like [K04161]
- HTR5A (118900886): 5-hydroxytryptamine receptor 5A [K04161]
- HTR6 (118903078): 5-hydroxytryptamine receptor 6 [K04162]
- HTR7 (118882520): 5-hydroxytryptamine receptor 7 isoform X1 [K04163]
- MC3R (118881568): melanocortin receptor 3 [K04201]
- MC4R (118879954): melanocortin receptor 4 [K04202]
- OPRD1 (118902689): delta-type opioid receptor [K04213]
- OPRK1 (118883540): kappa-type opioid receptor isoform X1 [K04214]
- OPRM1 (118905502): mu-type opioid receptor isoform X1 [K04215]
- OPRL1 (118881180): nociceptin receptor isoform X1 [K04216]
- TACR1 (118906342): substance-P receptor [K04222]
- TACR2 (118882799): substance-K receptor [K04223]
- TACR3 (118895828): neuromedin-K receptor [K04224]
- ADORA1 (118892263): adenosine receptor A1 isoform X1 [K04265]
- ADORA2A (118880337): LOW QUALITY PROTEIN: adenosine receptor A2a [K04266]
- ADORA2B (118887508): adenosine receptor A2b isoform X1 [K04267]
- 118893958: LOW QUALITY PROTEIN: P2Y purinoceptor 4-like [K04269]
- P2RY2 (118899185): P2Y purinoceptor 2 [K04269]
- P2RY1 (118894675): P2Y purinoceptor 1 [K04270]
- P2RY4 (118888734): P2Y purinoceptor 4 [K04271]
- P2RY6 (118899938): P2Y purinoceptor 6 [K04272]
- P2RY12 (118894639): P2Y purinoceptor 12 [K04298]
- P2RY14 (118894636): P2Y purinoceptor 14 [K04299]
- PRKACA (118892306): cAMP-dependent protein kinase catalytic subunit alpha [K04345; EC 2.7.11.11]
- PRKACB (118903730): cAMP-dependent protein kinase catalytic subunit beta isoform X1 [K04345; EC 2.7.11.11]
- GNG12 (118899574): LOW QUALITY PROTEIN: guanine nucleotide-binding protein G(I)/G(S)/G(O) subunit gamma-12 [K04347]
- GNAO1 (118885050): guanine nucleotide-binding protein G(o) subunit alpha isoform X1 [K04534]
- GNB1 (118884491): guanine nucleotide-binding protein G(I)/G(S)/G(T) subunit beta-1 isoform X1 [K04536]
- GNB2 (118880696): guanine nucleotide-binding protein G(I)/G(S)/G(T) subunit beta-2 [K04537]
- GNB4 (118894680): guanine nucleotide-binding protein subunit beta-4 [K04538]
- GNB5 (118890489): guanine nucleotide-binding protein subunit beta-5 isoform X1 [K04539]
- GNG3 (118899063): guanine nucleotide-binding protein G(I)/G(S)/G(O) subunit gamma-3 [K04540]
- GNG4 (118882268): guanine nucleotide-binding protein G(I)/G(S)/G(O) subunit gamma-4 [K04541]
- 118884238: guanine nucleotide-binding protein G(I)/G(S)/G(O) subunit gamma-5-like [K04542]
- 118888757: guanine nucleotide-binding protein G(I)/G(S)/G(O) subunit gamma-5 [K04542]
- 118888965: guanine nucleotide-binding protein G(I)/G(S)/G(O) subunit gamma-5-like [K04542]
- 118895497: guanine nucleotide-binding protein G(I)/G(S)/G(O) subunit gamma-5 [K04542]
- GNG5 (118896479): guanine nucleotide-binding protein G(I)/G(S)/G(O) subunit gamma-5 [K04542]
- GNG7 (118893026): guanine nucleotide-binding protein G(I)/G(S)/G(O) subunit gamma-7 [K04543]
- GNG8 (118885528): guanine nucleotide-binding protein G(I)/G(S)/G(O) subunit gamma-8 isoform X1 [K04544]
- 118885332: guanine nucleotide-binding protein G(I)/G(S)/G(O) subunit gamma-10-like [K04545]
- GNG10 (118897329): guanine nucleotide-binding protein G(I)/G(S)/G(O) subunit gamma-10 [K04545]
- GNG11 (118901346): guanine nucleotide-binding protein G(I)/G(S)/G(O) subunit gamma-11 [K04546]
- GNG13 (118880808): guanine nucleotide-binding protein G(I)/G(S)/G(O) subunit gamma-13 [K04547]
- GNGT1 (118900994): guanine nucleotide-binding protein G(T) subunit gamma-T1 [K04548]
- GNGT2 (118887202): guanine nucleotide-binding protein G(I)/G(S)/G(O) subunit gamma-T2 [K04549]
- GRM1 (118905468): metabotropic glutamate receptor 1 isoform X1 [K04603]
- GRM5 (118899393): metabotropic glutamate receptor 5 isoform X1 [K04604]
- GRM2 (118903825): metabotropic glutamate receptor 2 [K04605]
- GRM3 (118900420): metabotropic glutamate receptor 3 [K04606]
- GRM4 (118904156): metabotropic glutamate receptor 4 isoform X1 [K04607]
- GRM6 (118892567): metabotropic glutamate receptor 6 [K04608]
- GRM7 (118904021): metabotropic glutamate receptor 7 isoform X1 [K04609]
- GRM8 (118900767): metabotropic glutamate receptor 8 isoform X1 [K04610]
- GABBR2 (118896601): gamma-aminobutyric acid type B receptor subunit 2 [K04615]
- GABBR1 (118904053): gamma-aminobutyric acid type B receptor subunit 1 isoform X1 [K04615]
- GNAI3 (118891009): guanine nucleotide-binding protein G(i) subunit alpha [K04630]
- GNAI1 (118900592): guanine nucleotide-binding protein G(i) subunit alpha-1 [K04630]
- GNAI2 (118903884): guanine nucleotide-binding protein G(i) subunit alpha-2 [K04630]
- GNAS (118882031): guanine nucleotide-binding protein G(s) subunit alpha isoforms XLas isoform X1 [K04632]
- 118882033: neuroendocrine secretory protein 55-like [K04632]
- GNAL (118880118): guanine nucleotide-binding protein G(olf) subunit alpha [K04633]
- GNAQ (118897318): guanine nucleotide-binding protein G(q) subunit alpha [K04634]
- GNA11 (118892955): guanine nucleotide-binding protein subunit alpha-11 [K04635]
- CHRNA3 (118890832): neuronal acetylcholine receptor subunit alpha-3 [K04805]
- CHRNA4 (118880548): neuronal acetylcholine receptor subunit alpha-4 [K04806]
- 118887892: neuronal acetylcholine receptor subunit alpha-6-like [K04808]
- 118887938: LOW QUALITY PROTEIN: neuronal acetylcholine receptor subunit alpha-6-like [K04808]
- CHRNA7 (118890376): neuronal acetylcholine receptor subunit alpha-7 [K04809]
- CHRNB2 (118880736): neuronal acetylcholine receptor subunit beta-2 [K04813]
- CHRNB4 (118890801): neuronal acetylcholine receptor subunit beta-4 [K04815]
- 118893983: 5-hydroxytryptamine receptor 3 [K04819]
- HTR3C (118893984): 5-hydroxytryptamine receptor 3 [K04819]
- 118893985: 5-hydroxytryptamine receptor 3 [K04819]
- HTR3B (118899443): 5-hydroxytryptamine receptor 3 [K04819]
- HTR3A (118899874): 5-hydroxytryptamine receptor 3 [K04819]
- SLC6A1 (118904133): sodium- and chloride-dependent GABA transporter 1 isoform X1 [K05034]
- SLC6A2 (118885342): solute carrier family 6 (neurotransmitter transporter, noradrenalin) member 2 [K05035]
- SLC6A3 (118892910): solute carrier family 6 (neurotransmitter transporter, dopamine) member 3 [K05036]
- SLC6A4 (118887129): solute carrier family 6 (neurotransmitter transporter, serotonin) member 4 [K05037]
- SLC6A5 (118899549): solute carrier family 6 (neurotransmitter transporter, glycine) member 5/9 [K05038]
- SLC6A9 (118905944): solute carrier family 6 (neurotransmitter transporter, glycine) member 5/9 [K05038]
- SLC6A11 (118903734): sodium- and chloride-dependent GABA transporter 3 [K05044]
- SLC6A12 (118902064): LOW QUALITY PROTEIN: sodium- and chloride-dependent betaine transporter [K05045]
- SLC6A13 (118902062): sodium- and chloride-dependent GABA transporter 2 isoform X1 [K05046]
- GABRA3 (118889292): gamma-aminobutyric acid receptor subunit alpha-3 isoform X1 [K05175]
- GABRA5 (118890451): gamma-aminobutyric acid receptor subunit alpha-5 [K05175]
- GABRA6 (118893224): gamma-aminobutyric acid receptor subunit alpha-6 isoform X1 [K05175]
- GABRA1 (118893375): gamma-aminobutyric acid receptor subunit alpha-1 isoform X1 [K05175]
- GABRA4 (118895633): gamma-aminobutyric acid receptor subunit alpha-4 [K05175]
- GABRA2 (118896186): gamma-aminobutyric acid receptor subunit alpha-2 isoform X1 [K05175]
- GABRB3 (118888418): gamma-aminobutyric acid receptor subunit beta-3 [K05181]
- GABRB2 (118893186): LOW QUALITY PROTEIN: gamma-aminobutyric acid receptor subunit beta-2 [K05181]
- GABRB1 (118895947): gamma-aminobutyric acid receptor subunit beta-1 isoform X1 [K05181]
- GABRD (118886263): gamma-aminobutyric acid receptor subunit delta isoform X1 [K05184]
- GABRE (118888732): gamma-aminobutyric acid receptor subunit epsilon [K05185]
- GABRG3 (118891322): gamma-aminobutyric acid receptor subunit gamma-3 [K05186]
- GABRG2 (118893517): gamma-aminobutyric acid receptor subunit gamma-2 isoform X1 [K05186]
- GABRG1 (118896184): gamma-aminobutyric acid receptor subunit gamma-1 [K05186]
- GABRP (118893306): gamma-aminobutyric acid receptor subunit pi isoform X1 [K05189]
- GABRR3 (118894732): gamma-aminobutyric acid receptor subunit rho-3 [K05190]
- GABRR2 (118904861): gamma-aminobutyric acid receptor subunit rho-2 isoform X1 [K05190]
- GABRR1 (118905236): gamma-aminobutyric acid receptor subunit rho-1 [K05190]
- GABRQ (118889232): gamma-aminobutyric acid receptor subunit theta [K05192]
- GLRA1 (118893235): glycine receptor subunit alpha-1 [K05193]
- GLRA3 (118897183): glycine receptor subunit alpha-3 isoform X1 [K05195]
- GLRB (118896131): glycine receptor subunit beta isoform X1 [K05196]
- GRIA1 (118893434): glutamate receptor 1 isoform X1 [K05197]
- GRIA2 (118895927): glutamate receptor 2 isoform X1 [K05198]
- GRIA3 (118888888): glutamate receptor 3 [K05199]
- GRIA4 (118899068): glutamate receptor 4 [K05200]
- GRIK1 (118893862): LOW QUALITY PROTEIN: glutamate receptor ionotropic, kainate 1 [K05201]
- GRIK2 (118905139): glutamate receptor ionotropic, kainate 2 isoform X1 [K05202]
- GRIK3 (118895743): glutamate receptor ionotropic, kainate 3 [K05203]
- GRIK4 (118900155): glutamate receptor ionotropic, kainate 4 isoform X1 [K05204]
- GRIK5 (118885847): glutamate receptor ionotropic, kainate 5 isoform X1 [K05205]
- GRIN1 (118897275): glutamate receptor ionotropic, NMDA 1 isoform X1 [K05208]
- GRIN2A (118881869): glutamate receptor ionotropic, NMDA 2A [K05209]
- GRIN2B (118902207): glutamate receptor ionotropic, NMDA 2B [K05210]
- GRIN2C (118887330): glutamate receptor ionotropic, NMDA 2C isoform X1 [K05211]
- GRIN2D (118884518): glutamate receptor ionotropic, NMDA 2D [K05212]
- GRIN3A (118897502): glutamate receptor ionotropic, NMDA 3A [K05213]
- GRIN3B (118892429): LOW QUALITY PROTEIN: glutamate receptor ionotropic, NMDA 3B [K05214]
- P2RX1 (118886481): P2X purinoceptor 1 [K05215]
- P2RX2 (118879984): P2X purinoceptor 2 isoform X1 [K05216]
- P2RX3 (118899806): P2X purinoceptor 3 [K05217]
- P2RX4 (118906965): P2X purinoceptor 4 [K05218]
- P2RX5 (118886480): P2X purinoceptor 5 isoform X1 [K05219]
- P2RX6 (118879967): P2X purinoceptor 6 isoform X1 [K05221]
- POMC (118906098): pro-opiomelanocortin [K05228]
- AGRP (118885698): agouti related protein [K05231]
- TAC1 (118900916): protachykinin-1 isoform X1 [K05239]
- TAC3 (118902111): tachykinin-3 [K05240]
- TAC4 (118887138): tachykinin-4 [K05241]
- SLC1A1 (118897139): solute carrier family 1 (neuronal/epithelial high affinity glutamate transporter), member 1 [K05612]
- SLC1A2 (118899436): solute carrier family 1 (glial high affinity glutamate transporter), member 2 [K05613]
- SLC1A3 (118893319): excitatory amino acid transporter 1 [K05614]
- SLC1A6 (118893200): solute carrier family 1 (high affinity glutamate/aspartate transporter), member 6 [K05617]
- SLC1A7 (118883506): solute carrier family 1 (glutamate transporter), member 7 [K05618]
- DRD5 (118895790): LOW QUALITY PROTEIN: D(1B) dopamine receptor [K05840]
- PLCB4 (118881432): LOW QUALITY PROTEIN: 1-phosphatidylinositol 4,5-bisphosphate phosphodiesterase beta-4 [K05858; EC 3.1.4.11]
- PLCB1 (118881571): 1-phosphatidylinositol 4,5-bisphosphate phosphodiesterase beta-1 isoform X1 [K05858; EC 3.1.4.11]
- PLCB2 (118889857): LOW QUALITY PROTEIN: 1-phosphatidylinositol 4,5-bisphosphate phosphodiesterase beta-2 [K05858; EC 3.1.4.11]
- PLCB3 (118899866): 1-phosphatidylinositol 4,5-bisphosphate phosphodiesterase beta-3 [K05858; EC 3.1.4.11]
- GNB3 (118901681): guanine nucleotide-binding protein G(I)/G(S)/G(T) subunit beta-3 isoform X1 [K07825]
- GNG2 (118891229): guanine nucleotide-binding protein G(I)/G(S)/G(O) subunit gamma-2 [K07826]
- ADCY1 (118900990): adenylate cyclase type 1 isoform X1 [K08041; EC 4.6.1.1]
- ADCY2 (118893277): adenylate cyclase type 2 isoform X1 [K08042; EC 4.6.1.1]
- ADCY3 (118905966): adenylate cyclase type 3 isoform X1 [K08043; EC 4.6.1.1]
- ADCY4 (118891059): adenylate cyclase type 4 isoform X1 [K08044; EC 4.6.1.1]
- ADCY5 (118894820): adenylate cyclase type 5 isoform X1 [K08045; EC 4.6.1.1]
- ADCY6 (118902170): adenylate cyclase type 6 isoform X1 [K08046; EC 4.6.1.1]
- ADCY7 (118884739): LOW QUALITY PROTEIN: adenylate cyclase type 7 [K08047; EC 4.6.1.1]
- ADCY8 (118883477): adenylate cyclase type 8 isoform X1 [K08048; EC 4.6.1.1]
- ADCY9 (118881054): adenylate cyclase type 9 [K08049; EC 4.6.1.1]
- SLC18A2 (118882464): MFS transporter, DHA1 family, solute carrier family 18 (vesicular amine transporter), member A1/2 [K08155]
- SLC18A1 (118897211): MFS transporter, DHA1 family, solute carrier family 18 (vesicular amine transporter), member A1/2 [K08155]
- P2RY11 (118893523): LOW QUALITY PROTEIN: P2Y purinoceptor 11 [K08387]
- P2RY13 (118894637): P2Y purinoceptor 13 [K08388]
- SLC17A7 (118884522): MFS transporter, ACS family, solute carrier family 17 (sodium-dependent inorganic phosphate cotransporter), member 6/7/8 [K12302]
- SLC17A6 (118900278): MFS transporter, ACS family, solute carrier family 17 (sodium-dependent inorganic phosphate cotransporter), member 6/7/8 [K12302]
- SLC17A8 (118902384): MFS transporter, ACS family, solute carrier family 17 (sodium-dependent inorganic phosphate cotransporter), member 6/7/8 [K12302]
- SLC17A9 (118882071): MFS transporter, ACS family, solute carrier family 17 (sodium-dependent inorganic phosphate cotransporter), member 9 [K12303]
- SLC5A7 (118906297): solute carrier family 5 (high affinity choline transporter), member 7 [K14387]
- SLC18A3 (118883115): MFS transporter, DHA1 family, solute carrier family 18 (vesicular acetylcholine transporter), member A3 [K14636]
- SLC32A1 (118881370): vesicular inhibitory amino acid transporter [K15015]
- PDYN (118881356): proenkephalin-B [K15840]
- PENK (118883668): proenkephalin-A [K18832]
- PRKCB (118881786): protein kinase C beta type isoform X1 [K19662; EC 2.7.11.13]
- PRKCG (118884764): protein kinase C gamma type [K19663; EC 2.7.11.13]
- PNOC (118897324): prepronociceptin [K25696]
- OGFR (118882016): opioid growth factor receptor isoform X1 [K27951]
- OGFRL1 (118905123): opioid growth factor receptor-like protein 1 isoform X1 [K27951]
